Type V secretion system in Thermodesulfobium narugense DSM 14796

Genome GCF_000212395.1 (Clostridia); 1 of 4 orthologous groups present.

- TamB, Autotransporter translocation and assembly protein TamB (COG2911): THENA_RS09050 (WP_013757099.1, 1178 aa)
Not found in this genome: FhaC (COG2831), Hia (COG5295), EstA (COG5571)
